Pathway: Flagellar assembly - Vibrio vulnificus 93U204
KEGG pathway vvl02040
Organism: Vibrio vulnificus 93U204 (Prokaryotes > Bacteria > other Gammaproteobacteria > Vibrio)
Derived from the reference map by orthology, which does not show that the pathway is active here.
Class: Cellular Processes > Cell motility

## Genes
* fliE (VV93_v1c21850): flagellar hook-basal body protein FliE [K02408]
* fliF (VV93_v1c21840): flagellar MS-ring protein [K02409]
* fliG (VV93_v1c21830): flagellar motor switch protein G [K02410]
* fliH (VV93_v1c21820): flagellar assembly protein H [K02411]
* fliI (VV93_v1c21810): flagellum-specific ATP synthase [K02412; EC 7.4.2.8]
* fliJ (VV93_v1c21800): flagellar biosynthesis chaperone [K02413]
* fliK (VV93_v1c21790): flagellar hook-length control protein FliK [K02414]
* VV93_v1c01070: flagellar basal body-associated protein FliL-like protein [K02415]
* fliL (VV93_v1c21780): flagellar basal body-associated protein FliL [K02415]
* fliM (VV93_v1c21770): flagellar motor switch protein FliM [K02416]
* fliN (VV93_v1c21760): flagellar motor switch protein [K02417]
* fliO (VV93_v1c21750): flagellar biogenesis protein FliO [K02418]
* fliP (VV93_v1c21740): flagellar biosynthesis protein FliP [K02419]
* fliQ (VV93_v1c21730): flagellar biosynthesis protein FliQ [K02420]
* fliR (VV93_v1c21720): flagellar biosynthesis protein FliR [K02421]
* flhA (VV93_v1c21700): flagellar biosynthesis protein FlhA [K02400]
* flhB (VV93_v1c21710): flagellar biosynthesis protein FlhB [K02401]
* flgA (VV93_v1c08850): flagellar basal body P-ring biosynthesis protein FlgA [K02386]
* flgB (VV93_v1c08880): flagellar basal body rod protein FlgB [K02387]
* flgC (VV93_v1c08890): flagellar basal body rod protein FlgC [K02388]
* flgD (VV93_v1c08900): flagellar basal body rod modification protein [K02389]
* flgE (VV93_v1c08910): flagellar hook protein FlgE [K02390]
* flgF (VV93_v1c08920): flagellar basal body rod protein FlgF [K02391]
* flgG (VV93_v1c08930): flagellar basal body rod protein FlgG [K02392]
* flgH (VV93_v1c08940): flagellar basal body L-ring protein [K02393]
* flgI (VV93_v1c08950): flagellar basal body P-ring protein [K02394]
* flgJ (VV93_v1c08960): flagellar rod assembly protein/muramidase FlgJ [K02395]
* flgK (VV93_v1c08970): flagellar hook-associated protein FlgK [K02396]
* flgL (VV93_v1c08980): flagellar hook-associated protein FlgL [K02397]
* VV93_v1c08810: membrane protein [K24344]
* VV93_v1c08820: hypothetical protein [K09860]
* flgT (VV93_v1c08800): flagellar protein FlgT [K24343]
* VV93_v1c27930: sodium-type flagellar motor component [K21217]
* VV93_v1c11030: sodium-type flagellar protein MotY precursor [K21218]
* VV93_v1c08990: flagellin [K02406]
* VV93_v1c09000: flagellin [K02406]
* VV93_v1c09010: flagellin [K02406]
* VV93_v1c21930: flagellin [K02406]
* VV93_v1c21940: flagellin [K02406]
* VV93_v1c21950: flagellin [K02406]
* fliD (VV93_v1c21910): flagellar capping protein [K02407]
* fliS (VV93_v1c21890): flagellar protein FliS [K02422]
* motA (VV93_v1c08100): chemotaxis protein MotA [K02556]
* motB (VV93_v1c08110): chemotaxis protein MotB [K02557]
* flgM (VV93_v1c08840): negative regulator FlgM of flagellin synthesis [K02398]
* flgN (VV93_v1c08830): flagellar biosynthesis chaperone FlgN [K02399]
* VV93_v1c05030: RNA polymerase sigma factor RpoD [K03086]
* flaK (VV93_v1c21880): polar flagellar protein FlaK [K10941]
* rpoN (VV93_v1c04160): RNA polymerase factor sigma-54 [K03092]
* VV93_v1c21860: sigma-54 dependent response regulator FlaM [K10943]
* fliA (VV93_v1c21670): flagellar biosynthesis sigma factor [K02405]

## Related pathways
* Bacterial chemotaxis; Bacterial secretion system
